Regulation of seed germination and coleoptile growth under submergence and normal gravity environment

Organism: Nymphaea colorata
Source: Plant Reactome R-NCO-9826782; GO: gravitropism (GO:0009630)

Inferred computationally, by protein orthology, from the curated rice pathway; names of forms and residue numbers follow that pathway's proteins.

Parent pathway: Gravitropism under normal or artificial gravity environments

Steps (the source gives no order; links and order are inferred where one step's product is used by another):

(1) Expression of OSH15
Outputs: Homologues of OSH15
Location: nucleoplasm
Where:
  Homologues of OSH15 = any of OSH15 (NC3G0227930), OSH15 (NC9G0170310)
Next: step 2

(2) Expression of NAC77
Outputs: NAC77 (NC9G0200230)
Location: nucleoplasm
Positive regulators: Homologues of OSH15
Next: step 11

(3) Expression of OSTCP18
Outputs: Homologues of OSTCP18
Location: nucleoplasm
Where:
  Homologues of OSTCP18 = any of NC8G0280200, NC7G0246390
Next: step 4

(4) Expression of OSWRKY24
Outputs: NC10G0166550
Location: nucleoplasm
Positive regulators: Homologues of OSTCP18
Next: step 11

(5) Expression of EREBP129
Outputs: Homologues of EREBP129
Location: nucleoplasm
Where:
  Homologues of EREBP129 = any of EREBP129 (NC11G0241380), EREBP129 (NC2G0007170)
Next: step 6

(6) Expression of OsYABBY6
Outputs: Homologues of OsYABBY6
Location: nucleoplasm
Positive regulators: Homologues of EREBP129
Where:
  Homologues of OsYABBY6 = any of OsYABBY6 (NC1G0193030), OsYABBY6 (NC2G0056000)

(7) Expression of OSH1
Outputs: Homologues of OSH1
Location: nucleoplasm
Where:
  Homologues of OSH1 = any of NC3G0227930, NC9G0170310
Next: step 11

(8) Expression of OSWRKY71
Outputs: Homologues of Os06g0649000
Location: nucleoplasm
Where:
  Homologues of Os06g0649000 = any of NC4G0199930, NC4G0199950, NC4G0199960, NC4G0199940, NC4G0199920
Next: step 11

(9) Expression of OSWRKY70
Outputs: NC10G0166550
Location: nucleoplasm
Next: step 11

(10) Expression of OSWRKY74
Outputs: Homologues of OSWRKY74
Location: nucleoplasm
Where:
  Homologues of OSWRKY74 = any of NC1G0180430, NC9G0147240
Next: step 11

(11) Expression of OSBBX6
Outputs: NC9G0274950
Location: nucleoplasm
Positive regulators: DREB1G (NC9G0273940) | Homologues of OSH1 | NAC77 (NC9G0200230) | NC10G0166550 | Homologues of Os06g0649000 | Homologues of OSWRKY74

(12) Expression of OsHyPRP16
Outputs: NC5G0262520
Location: nucleoplasm

(13) Expression of OsJMJ-C4
Outputs: NC8G0125440
Location: nucleoplasm

(14) Expression of Os02g0646200
Outputs: NC9G0274950
Location: nucleoplasm

(15) Expression of Os02g0713700
Outputs: NC1G0101500
Location: nucleoplasm

(16) Expression of Os05g0589400
Outputs: NC12G0186680
Location: nucleoplasm

(17) Expression of OSERF20
Outputs: Homologues of OSERF20
Location: nucleoplasm
Where:
  Homologues of OSERF20 = any of NC2G0035930, NC9G0273930

(18) Expression of OSCOL16
Outputs: Homologues of OSCOL16
Location: nucleoplasm
Where:
  Homologues of OSCOL16 = any of NC10G0163740, NC8G0217090

(19) Expression of OSMYB61
Outputs: NC10G0166400
Location: nucleoplasm

(20) Expression of HSFB4A
Outputs: HSFB4A (NC10G0232760)
Location: nucleoplasm

(21) Expression of HOX12
Outputs: Homologues of HOX12/ OsGT1
Location: nucleoplasm
Where:
  Homologues of HOX12/ OsGT1 = any of HOX12/ OsGT1 (NC9G0170440), HOX12/ OsGT1 (NC9G0170810)

(22) Expression of OSMYB55
Outputs: NC1G0131980
Location: nucleoplasm

(23) Expression of OsbHLH96
Outputs: Homologues of OsbHLH96
Location: nucleoplasm
Where:
  Homologues of OsbHLH96 = any of NC10G0165350, NC8G0219080

Members (34): NC10G0163740, NC10G0165350, NC10G0166400, NC10G0166550, NC10G0232760, NC11G0241380, NC12G0186680, NC1G0101500, NC1G0131980, NC1G0180430, NC1G0193030, NC2G0007170, NC2G0035930, NC2G0056000, NC3G0227930, NC4G0199920, NC4G0199930, NC4G0199940, NC4G0199950, NC4G0199960, NC5G0262520, NC7G0246390, NC8G0125440, NC8G0217090, NC8G0219080, NC8G0280200, NC9G0147240, NC9G0170310, NC9G0170440, NC9G0170810, NC9G0200230, NC9G0273930, NC9G0273940, NC9G0274950